Oxidative phosphorylation in Neogobius melanostomus

Class: Energy metabolism. Proteins placed by automatic annotation (unreviewed entries).

Member: cytochrome-c oxidase (EC 7.1.1.9). Genes: COX1 (A0A1S5RV19), COI (A0A2Z2CCZ2)
  4 Fe(II)-[cytochrome c] + O2 + 8 H(+)(in) = 4 Fe(III)-[cytochrome c] + 2 H2O + 4 H(+)(out) [RHEA:11436]
Other members. Genes: ENSNMLG00000003483.1 (A0A8C6SEW9), ENSNMLG00000004754.1 (A0A8C6SKH0), ENSNMLG00000008868.1 (A0A8C6T0H6), ENSNMLG00000008247.1 (A0A8C6T2W7), ENSNMLG00000016113.1 (A0A8C6TTX0), ENSNMLG00000016432.1 (A0A8C6TVB9), ENSNMLG00000019710.1 (A0A8C6U522), ENSNMLG00000021605.1 (A0A8C6UBT7), ENSNMLG00000022317.1 (A0A8C6UGX5), ENSNMLG00000023166.1 (A0A8C6UMT3), ENSNMLG00000025296.1 (A0A8C6UTQ8), ENSNMLG00000001126.1 (A0A8C6WEI9), ENSNMLG00000005323.1 (A0A8C6WHC7)
